Cell wall organisation > hemicellulose > xyloglucan > modification and degradation > xyloglucan O-acetyltransferase (AXY4)
Digitaria exilis, MapMan bin assignment (PLAZA 5.0)

Identifier: 21.2.1.2.2
Parent bin: Cell wall organisation > hemicellulose > xyloglucan > modification and degradation

Genes assigned to this bin (6):
- Dexi2A01G0016410
- Dexi2B01G0015420
- Dexi2B01G0015430
- Dexi4B01G0009900
- Dexi9A01G0023700
- Dexi9B01G0023130
